Chlorophyll degradation in Amborella trichopoda

Class: Porphyrin-containing compound metabolism. Proteins placed by automatic annotation (unreviewed entries).

Other members. Genes: AMTR_s00002p00270990 (W1NV63), AMTR_s00002p00271070 (W1P0R8)
